Lipoic acid metabolism - Streptococcus koreensis
KEGG pathway ski00785
Organism: Streptococcus koreensis (Prokaryotes > Bacteria > Bacilli > Streptococcus)
Derived from the reference map by orthology, which does not show that the pathway is active here.
Class: Metabolism > Metabolism of cofactors and vitamins

## Pyruvate oxidation, pyruvate => acetyl-CoA (module M00307, complete in this genome)
1) Pyruvate + Thiamin diphosphate => 2-(alpha-Hydroxyethyl)thiamine diphosphate. Pyruvate + Thiamin diphosphate <=> 2-(alpha-Hydroxyethyl)thiamine diphosphate + CO2 (R00014, EC 1.2.4.1). Catalysed by pyruvate dehydrogenase E1 component subunit alpha: D7D50_08015; pyruvate dehydrogenase E1 component subunit beta: D7D50_08010.
2) 2-(alpha-Hydroxyethyl)thiamine diphosphate + Enzyme N6-(lipoyl)lysine <=> [Dihydrolipoyllysine-residue acetyltransferase] S-acetyldihydrolipoyllysine + Thiamin diphosphate (R03270, EC 1.2.4.1). Catalysed by pyruvate dehydrogenase E1 component subunit alpha: D7D50_08015; pyruvate dehydrogenase E1 component subunit beta: D7D50_08010.
3) [Dihydrolipoyllysine-residue acetyltransferase] S-acetyldihydrolipoyllysine => Acetyl-CoA + Enzyme N6-(dihydrolipoyl)lysine. Acetyl-CoA + Enzyme N6-(dihydrolipoyl)lysine <=> CoA + [Dihydrolipoyllysine-residue acetyltransferase] S-acetyldihydrolipoyllysine (R02569, EC 2.3.1.12). Catalysed by pyruvate dehydrogenase E2 component (dihydrolipoyllysine-residue acetyltransferase): D7D50_08005.
Alternative to steps 1-3: Pyruvate => Acetyl-CoA. Pyruvate + CoA + NAD+ <=> Acetyl-CoA + CO2 + NADH + H+ (R00209, EC 1.2.1.104). Catalysed by pyruvate dehydrogenase E1 component subunit alpha: D7D50_08015; pyruvate dehydrogenase E1 component subunit beta: D7D50_08010; dihydrolipoyl dehydrogenase: lpdA (D7D50_08000); pyruvate dehydrogenase E2 component (dihydrolipoyllysine-residue acetyltransferase): D7D50_08005.
4) Enzyme N6-(dihydrolipoyl)lysine <=> Enzyme N6-(lipoyl)lysine. Enzyme N6-(dihydrolipoyl)lysine + NAD+ <=> Enzyme N6-(lipoyl)lysine + NADH + H+ (R07618, EC 1.8.1.4). Catalysed by dihydrolipoyl dehydrogenase: lpdA.

## Further reactions
Dihydrolipoylprotein <=> Lipoylprotein. Dihydrolipoylprotein + NAD+ <=> Lipoylprotein + NADH + H+ (R03815, EC 1.8.1.4). Catalysed by dihydrolipoyl dehydrogenase: lpdA.
(R)-Lipoate => Lipoyl-AMP. ATP + (R)-Lipoate <=> Diphosphate + Lipoyl-AMP (R07770, EC 6.3.1.20). Catalysed by lipoate---protein ligase: D7D50_07995.
Octanoic acid => [Lipoyl-carrier protein E2]-N6-octanoyl-L-lysine. ATP + Octanoic acid + Lipoyl-carrier protein E2 <=> [Lipoyl-carrier protein E2]-N6-octanoyl-L-lysine + AMP + Diphosphate (R12429, EC 6.3.1.20). Catalysed by lipoate---protein ligase: D7D50_07995.
(R)-Lipoate => Lipoylprotein. ATP + (R)-Lipoate + Glycine cleavage system H <=> Lipoylprotein + AMP + Diphosphate (R12433, EC 6.3.1.20). Catalysed by lipoate---protein ligase: D7D50_07995.
Dihydrolipoate => Dihydrolipoyl-AMP. ATP + Dihydrolipoate <=> Dihydrolipoyl-AMP + Diphosphate (R12434). Catalysed by lipoate---protein ligase: D7D50_07995.
(R)-Lipoate => Enzyme N6-(lipoyl)lysine. ATP + (R)-Lipoate + Lipoyl-carrier protein E2 <=> Enzyme N6-(lipoyl)lysine + AMP + Diphosphate (R12449, EC 6.3.1.20). Catalysed by lipoate---protein ligase: D7D50_07995.

## Modules complete in this genome
Pyruvate oxidation, pyruvate => acetyl-CoA (M00307)
